Riboflavin biosynthesis in Aeribacillus pallidus

Class: Cofactor biosynthesis. Proteins placed by automatic annotation (unreviewed entries).

Sub-pathway: 2-hydroxy-3-oxobutyl phosphate from D-ribulose 5-phosphate
Step 1 of 1: 3,4-dihydroxy-2-butanone-4-phosphate synthase (EC 4.1.99.12); GTP cyclohydrolase II (EC 3.5.4.25). Genes: ribBA (AZI98_12610, A0A165XDH0)
  D-ribulose 5-phosphate = (2S)-2-hydroxy-3-oxobutyl phosphate + formate + H(+) [RHEA:18457]
  GTP + 4 H2O = 2,5-diamino-6-hydroxy-4-(5-phosphoribosylamino)-pyrimidine + formate + 2 phosphate + 3 H(+) [RHEA:23704]

Sub-pathway: 5-amino-6-(D-ribitylamino)uracil from GTP
Step 2 of 4: diaminohydroxyphosphoribosylaminopyrimidine deaminase (EC 3.5.4.26); 5-amino-6-(5-phosphoribosylamino)uracil reductase (EC 1.1.1.193). Genes: AZI98_12620 (A0A165XDK2)
  2,5-diamino-6-hydroxy-4-(5-phosphoribosylamino)-pyrimidine + H2O + H(+) = 5-amino-6-(5-phospho-D-ribosylamino)uracil + NH4(+) [RHEA:21868]
  5-amino-6-(5-phospho-D-ribitylamino)uracil + NADP(+) = 5-amino-6-(5-phospho-D-ribosylamino)uracil + NADPH + H(+) [RHEA:17845]

Sub-pathway: riboflavin from 2-hydroxy-3-oxobutyl phosphate and 5-amino-6-(D-ribitylamino)uracil
Step 1 of 2: 6,7-dimethyl-8-ribityllumazine synthase (EC 2.5.1.78). Genes: ribH (AZI98_12605, A0A165XE39)
  (2S)-2-hydroxy-3-oxobutyl phosphate + 5-amino-6-(D-ribitylamino)uracil = 6,7-dimethyl-8-(1-D-ribityl)lumazine + phosphate + 2 H2O + H(+) [RHEA:26152]
